Pyridoxal 5'-phosphate salvage in Rhodotorula toruloides

Class: Cofactor metabolism. Proteins placed by automatic annotation (unreviewed entries).

Other members. Genes: FGENESH: predicted gene_13.214 (BN2166_0063840, A0A0K3CNG8)
